Organism: Borreliella valaisiana VS116. Proteins placed by automatic annotation (unreviewed entries).

Sub-pathway: acetyl-CoA from acetate
Step 1 of 2: acetate kinase (EC 2.7.2.1). Genes: ackA (BVAVS116_0639, D6RYA7)
  acetate + ATP = acetyl phosphate + ADP [RHEA:11352]

Pathway: acetyl-CoA biosynthesis (metabolic intermediate biosynthesis) in Borreliella valaisiana VS116.
